Organism: Lepisosteus oculatus. Proteins placed by automatic annotation (unreviewed entries).

Member: 3-hydroxyisobutyrate dehydrogenase (EC 1.1.1.31). Genes: ENSLOCG00000011866.1 (W5N1T5)
  3-hydroxy-2-methylpropanoate + NAD(+) = 2-methyl-3-oxopropanoate + NADH + H(+) [RHEA:17681]
Member: 3-hydroxyisobutyryl-CoA hydrolase (EC 3.1.2.4). Genes: ENSLOCG00000008833.1 (W5MQU4)
  3-hydroxy-2-methylpropanoyl-CoA + H2O = 3-hydroxy-2-methylpropanoate + CoA + H(+) [RHEA:20888]

Pathway: L-valine degradation (amino-acid degradation) in Lepisosteus oculatus.
